Carbohydrate metabolism > oxidative pentose phosphate pathway > non-oxidative phase > transaldolase
Lotus japonicus, MapMan bin assignment (MapMan store resource 543)

Identifier: 3.9.2.4
Parent bin: Carbohydrate metabolism > oxidative pentose phosphate pathway > non-oxidative phase

Genes assigned to this bin (3):
- lotjagi2g1v0017700
- lotjagi4g1v0422700
- lotjagi1g1v0552500
